Organism: Capsicum annuum
Source: MapMan bin assignment (PLAZA 5.0)

Genes assigned to this bin (4):
CAN.G473.67, CAN.G177.3, CAN.G1374.4, CAN.G1751.6

MapMan bin: Carbohydrate metabolism > oxidative pentose phosphate pathway > oxidative phase > glucose-6-phosphate dehydrogenase
Identifier: 3.9.1.1
Parent bin: Carbohydrate metabolism > oxidative pentose phosphate pathway > oxidative phase
